Ergot alkaloid biosynthesis in Xylaria grammica

Class: Alkaloid biosynthesis. Proteins placed by automatic annotation (unreviewed entries).

Other members. Genes: EKO27_g1130 (A0A439DHW1)
